Biotin biosynthesis in Methanobrevibacter olleyae

Class: Cofactor biosynthesis. Proteins placed by automatic annotation (unreviewed entries).

Sub-pathway: 7,8-diaminononanoate from 8-amino-7-oxononanoate (SAM route)
Step 1 of 1: adenosylmethionine--8-amino-7-oxononanoate transaminase (EC 2.6.1.62). Genes: bioA (YLM1_1796, A0A126R241)
  (8S)-8-amino-7-oxononanoate + S-adenosyl-L-methionine = S-adenosyl-4-methylsulfanyl-2-oxobutanoate + (7R,8S)-7,8-diammoniononanoate [RHEA:16861]

Sub-pathway: biotin from 7,8-diaminononanoate
Step 1 of 2: dethiobiotin synthase (EC 6.3.3.3). Genes: bioD (YLM1_1789, A0A126R2R5)
  (7R,8S)-7,8-diammoniononanoate + CO2 + ATP = (4R,5S)-dethiobiotin + ADP + phosphate + 3 H(+) [RHEA:15805]
  (7R,8S)-8-amino-7-(carboxyamino)nonanoate + ATP = (4R,5S)-dethiobiotin + ADP + phosphate + H(+) [RHEA:63684]
Step 2 of 2: biotin synthase (EC 2.8.1.6). Genes: bioB (YLM1_1788, A0A126R1R6)
  (4R,5S)-dethiobiotin + (sulfur carrier)-SH + 2 reduced [2Fe-2S]-[ferredoxin] + 2 S-adenosyl-L-methionine = (sulfur carrier)-H + biotin + 2 5'-deoxyadenosine + 2 L-methionine + 2 oxidized [2Fe-2S]-[ferredoxin] [RHEA:22060]

Not placed at a step:
Member: 8-amino-7-oxononanoate synthase (EC 2.3.1.47). Genes: YLM1_1482 (A0A126R238)
  6-carboxyhexanoyl-[ACP] + L-alanine + H(+) = (8S)-8-amino-7-oxononanoate + holo-[ACP] + CO2 [RHEA:42288]
